# Cobalamin transport and metabolism - Roseomonas fluvialis
KEGG pathway rfl04980
Organism: Roseomonas fluvialis (Prokaryotes > Bacteria > Alphaproteobacteria > Roseomonas)
Genes are placed on KEGG's reference pathway by orthology. The organism may not use every step.
Only part of this genome's gene assignments is listed here.
Class: Organismal Systems > Digestive system

Interactions and regulation (reference wiring, genes placed by orthology)
* Key: -> activation, -| inhibition, => induced expression, =| repressed expression, --- binding, -+- dissociation, ..> indirect effect, -/- lost interaction, ... state change.
* Rmf_35430 [MMAB] -> Cob(II)alamin (binding/association)

Genes
* Rmf_35460: methionine synthase [K00548; EC 2.1.1.13]
* Rmf_35430: cob(I)alamin adenosyltransferase [K00798; EC 2.5.1.17]
